Propanoate metabolism - Lactiplantibacillus argentoratensis
KEGG pathway larg00640
Organism: Lactiplantibacillus argentoratensis (Prokaryotes > Bacteria > Bacilli > Lactiplantibacillus)
Genes are placed on KEGG's reference pathway by orthology. The organism may not use every step.
Class: Metabolism > Carbohydrate metabolism

## Reactions
* Propanoyl phosphate <=> Propanoyl-CoA. Propanoyl-CoA + Orthophosphate <=> Propanoyl phosphate + CoA (R00921, EC 2.3.1.8). Catalysed by phosphate acetyltransferase: pta (LPA65_03230).
* 2-Oxobutanoate <=> Propanoyl-CoA. 2-Oxobutanoate + CoA <=> Propanoyl-CoA + Formate (R06987, EC 2.3.1.54). Catalysed by formate C-acetyltransferase: pflB (LPA65_14270).
* Enzyme N6-(dihydrolipoyl)lysine => Enzyme N6-(lipoyl)lysine. Enzyme N6-(dihydrolipoyl)lysine + NAD+ <=> Enzyme N6-(lipoyl)lysine + NADH + H+ (R07618, EC 1.8.1.4). Catalysed by dihydrolipoyl dehydrogenase: lpdA (LPA65_08585).
* Propanoate <=> Propanoyl phosphate. ATP + Propanoate <=> ADP + Propanoyl phosphate (R01353, EC 2.7.2.1). Catalysed by acetate kinase: LPA65_00950, LPA65_01335, LPA65_09100.
* Acetyl-CoA => Malonyl-CoA. ATP + Acetyl-CoA + HCO3- <=> ADP + Orthophosphate + Malonyl-CoA (R00742, EC 6.4.1.2). Catalysed by acetyl-CoA carboxylase, biotin carboxylase subunit: LPA65_02550, LPA65_06690; acetyl-CoA carboxylase carboxyl transferase subunit alpha: LPA65_02560, LPA65_06700; acetyl-CoA carboxylase carboxyl transferase subunit beta: LPA65_02555, LPA65_06695; acetyl-CoA carboxylase biotin carboxyl carrier protein: LPA65_01620, LPA65_02545, LPA65_06680.
* 2-Hydroxybutanoic acid <=> 2-Oxobutanoate. 2-Hydroxybutanoic acid + NAD+ <=> 2-Oxobutanoate + NADH + H+ (R01000, EC 1.1.1.27). Catalysed by L-lactate dehydrogenase: LPA65_01570, LPA65_02285, LPA65_04450, LPA65_04925, LPA65_09555, LPA65_16545.
* Propanal => Propane-1-ol. Propane-1-ol + NAD+ <=> Propanal + NADH + H+ (R02377, EC 1.1.1.202). Catalysed by 1,3-propanediol dehydrogenase: LPA65_13100.

## Compounds on the reference map, across all species
Acetyl-CoA; Succinate; Thiamin diphosphate; Malonyl-CoA; Succinyl-CoA; beta-Alanine; Propanoyl-CoA; 2-Oxobutanoate; Glycerone phosphate; Propanoate; (S)-Lactate; 3-Oxopropanoate; (S)-Lactaldehyde; Propanal; Acrylic acid; Methylglyoxal; Propane-1,2-diol; (S)-Methylmalonyl-CoA; Propynoate; Lactoyl-CoA; Propenoyl-CoA; 3-Hydroxypropanoate; (R)-Methylmalonyl-CoA; Methylmalonate; 2-Methylcitrate; beta-Alanyl-CoA; Propanoyl phosphate; (Z)-But-2-ene-1,2,3-tricarboxylate; (2S,3R)-3-Hydroxybutane-1,2,3-tricarboxylate; Hydroxyacetone; 3-Hydroxypropionyl-CoA; Propane-1-ol; Propionyladenylate; 2-Hydroxybutanoic acid; 3-Oxopropionyl-CoA; (S)-Methylmalonate semialdehyde; Enzyme N6-(lipoyl)lysine; Enzyme N6-(dihydrolipoyl)lysine; 2-(alpha-Hydroxypropyl)thiamine diphosphate; Enzyme N6-(S-propyldihydrolipoyl)lysine; 2-Methyl-trans-aconitate

## Related pathways
* Glycolysis / Gluconeogenesis; Citrate cycle (TCA cycle); Glycine, serine and threonine metabolism; Cysteine and methionine metabolism; Valine, leucine and isoleucine degradation; Pyruvate metabolism; C5-Branched dibasic acid metabolism; Pantothenate and CoA biosynthesis
